One subsystem of 2707299.3 (emmamglass/ProbioticsAndWomensHealth), a genome-scale metabolic model of Adlercreutzia hattorii: 13 reactions and 17 genes.
The model file names no subsystems; reactions are grouped by the subsystem or pathway that their identifiers have in BiGG, VMH, KEGG or MetaCyc, so a group may be only a fragment of its pathway.
Gene identifiers with a prefix, such as serj:SGUI_2974, appear to be sequence matches in KEGG and can belong to other species.

reaction | equation | compartment | EC | gene rule | PMID
L-Arogenate hydro-lyase (decarboxylating) | Pretyrosine + H+ => L-Phenylalanine + H2O + CO2 | cytosol | 4.2.1.51, 4.2.1.91 | serj:SGUI_2974 or lri:NCTC12151_00836 or mgry:MSR1_10190 or aoz:HUE56_17770 or aeq:AEQU_1240 | -
Shikimate 5-Dehydrogenase | Shikimate + NADP <=> NADPH + H+ + 3-Dehydroshikimate | cytosol | 1.1.1.25, 1.1.1.282 | aeq:AEQU_0588 or ptp:RCA23_c30470 | -
3-DEHYDROQUINATE-DEHYDRATASE-RXN | 5-Dehydroquinate <=> 3-Dehydroshikimate + H2O | cytosol | 4.2.1.10 | aeq:AEQU_0593 | -
Dahpsyn-Rxn.N | H2O + Phosphoenolpyruvate + D-Erythrose4-phosphate => DAHP + Phosphate | cytosol | 2.5.1.54, 4.1.2.15 | aeq:AEQU_0475 | -
3-Dehydroquinate-Synthase-Rxn.D | DAHP => Phosphate + 5-Dehydroquinate | cytosol | 4.2.3.4 | aeq:AEQU_0592 | -
ATP:shikimate 3-phosphotransferase | ATP + Shikimate <=> ADP + H+ + 3-phosphoshikimate | cytosol | 2.7.1.71 | aeq:AEQU_0591 or aeq:AEQU_0137 | -
3-Phosphoshikimate 1-Carboxyvinyltransferase | 3-phosphoshikimate + Phosphoenolpyruvate => 5-O--1-Carboxyvinyl-3-phosphoshikimate + Phosphate | cytosol | 2.5.1.19 | aeq:AEQU_0815 | -
Chorismate Synthase | 5-O--1-Carboxyvinyl-3-phosphoshikimate => Phosphate + Chorismate | cytosol | 4.2.3.5 | aeq:AEQU_0590 | -
ANS | Chorismate + L-Glutamine => Anthranilate + Pyruvate + L-Glutamate + H+ | cytosol | 4.1.3.27 | sen:SACE_5354 | -
Chorismate Pyruvate-Lyase (Amino-Accepting; Anthranilate-Forming) | NH3 + Chorismate => H2O + Pyruvate + H+ + Anthranilate | cytosol | 4.1.3.27 | sen:SACE_5354 | -
Chorismate Mutase | Chorismate => Prephenate | cytosol | 5.4.99.5 | eyy:EGYY_24650 | -
Prephenate Dehydratase | Prephenate + H+ => Phenylpyruvate + H2O + CO2 | cytosol | 4.2.1.51, 4.2.1.91 | serj:SGUI_2974 or lri:NCTC12151_00836 or mgry:MSR1_10190 or aoz:HUE56_17770 or aeq:AEQU_1240 | -
Prephenate Dehydrogenase | NAD + Prephenate => NADH + CO2 + p-hydroxyphenylpyruvate | cytosol | 1.3.1.12 | aeq:AEQU_0814 | -

Subsystem: Phenylalanine, tyrosine and tryptophan biosynthesis